Molybdopterin biosynthesis in Sphingobium indicum UT26S

Genome GCF_000091125.1 (Alphaproteobacteria); 11 of 12 orthologous groups present.

- ModA, ABC-type molybdate transport system, periplasmic component (COG0725): SJA_RS15605 (WP_013041379.1, 257 aa)
- ModB, ABC-type molybdate transport system, permease component (COG4149): SJA_RS15615 (WP_013041381.1, 232 aa)
- ModC, ABC-type molybdate transport system, ATPase component (COG4148): SJA_RS15620 (WP_013041382.1, 202 aa)
- MoaA, GTP 3',8-cyclase MoaA (COG2896; EC 4.1.99.22): SJA_RS06665 (WP_041385817.1, 336 aa)
- MoaC, Molybdenum cofactor biosynthesis enzyme MoaC (COG0315; EC 4.6.1.17): SJA_RS03985 (WP_013039330.1, 161 aa)
- MoaE, Molybdopterin synthase catalytic subunit MoaE (COG0314; EC 2.8.1.12): SJA_RS10775 (WP_013040527.1, 146 aa)
- MoaD, Molybdopterin synthase sulfur carrier subunit MoaD (COG1977; EC 2.8.1.12): SJA_RS10780 (WP_013040528.1, 84 aa)
- MobA, Molybdopterin-guanine dinucleotide biosynthesis protein A (COG0746; EC 2.7.7.77): SJA_RS13555 (WP_013040994.1, 179 aa)
- ThiF, Molybdopterin biosynthesis adenylyltransferase (COG0476; EC 2.7.7.80): SJA_RS16580 (WP_013041540.1, 258 aa)
- MoeA, Molybdopterin Mo-transferase (COG0303; EC 2.10.1.1): SJA_RS03990 (WP_013039331.1, 393 aa), SJA_RS08815 (WP_007682023.1, 330 aa)
- MoaB, Molybdopterin adenylyltransferase MoaB/MogA (COG0521; EC 2.7.7.75): SJA_RS08245 (WP_013040060.1, 175 aa)
Not found in this genome: MobB (COG1763)
